Organism: Photobacterium proteolyticum. Proteins placed by automatic annotation (unreviewed entries).

Member: cellulose synthase (UDP-forming) (EC 2.4.1.12). Genes: BIT28_04170 (A0A1Q9H1E4)
  [(1->4)-beta-D-glucosyl](n) + UDP-alpha-D-glucose = [(1->4)-beta-D-glucosyl](n+1) + UDP + H(+) [RHEA:19929]
Other members. Genes: BIT28_04185 (A0A1Q9H174), BIT28_04175 (A0A1Q9H1C2)

Pathway: bacterial cellulose biosynthesis (glycan metabolism) in Photobacterium proteolyticum.
